MapMan bin: Cellular respiration > tricarboxylic acid cycle > 2-oxoglutarate dehydrogenase complex > component E2
Species: Marchantia polymorpha
Database: MapMan bin assignment (MapMan store resource 538)
Identifier: 2.3.4.2
Parent bin: Cellular respiration > tricarboxylic acid cycle > 2-oxoglutarate dehydrogenase complex

Genes assigned to this bin (1):
- mapoly0014s0127
